Organism: Salvia hispanica

Inferred computationally, by protein orthology, from the curated rice pathway; names of forms and residue numbers follow that pathway's proteins.

Steps (the source gives no order; links and order are inferred where one step's product is used by another):

(1) Activation of CDK-activating kinase
Equation: Homologues of CAK + g35256 -> CAK:CycH-1
Takes place in: nucleoplasm
Where:
  Homologues of CAK = any of g23684, g14696
  CAK:CycH-1 = complex of Homologues of CAK, g35256
Leads to: step 3

(2) Formation of partially active CDKA:CycD complex
Equation: g48632 + CycD -> CDKA:CycD
Takes place in: nucleoplasm
Where:
  CycD = any of Homologues of CycD2-1, Homologues of CycD3-2, Homologues of CycD4-1
  Homologues of CycD2-1 = any of g39191, g37209
  Homologues of CycD3-2 = any of g30274, g31071, g12054, g30697, g20856
  Homologues of CycD4-1 = any of g22391, g26337, g12802
  CDKA:CycD = complex of g48632, CycD
Leads to: step 3, step 4

(3) Formation of active Phospho-CDKA:CycD complex
Equation: CDKA:CycD + ATP -> Phospho-CDKA:CycD + ADP
Takes place in: nucleoplasm
Enzyme or catalyst: CAK:CycH-1, cyclin-dependent protein serine/threonine kinase activity (EC 2.7.11.22)
Where:
  Phospho-CDKA:CycD = complex of CycD, phospho-g48632
  phospho-g48632: with phosphorylated residue

(4) Inactivation of CDKA:CycD complex by binding of CDK inhibitors
Equation: Homologues of KRP5 + CDKA:CycD -> CDKA:CycD:KRP
Takes place in: nucleoplasm
Where:
  Homologues of KRP5 = any of g4883, g22099
  CDKA:CycD:KRP = complex of Homologues of KRP5, CDKA:CycD

Members (16): g12054, g12802, g14696, g20856, g22099, g22391, g23684, g26337, g30274, g30697, g31071, g35256, g37209, g39191, g48632, g4883

These steps make up the pathway: G1 phase
Plant Reactome R-SHI-9640760

Parent pathway: Mitosis